L-threonine biosynthesis in Paranoxybacillus vitaminiphilus

Class: Amino-acid biosynthesis. Proteins placed by automatic annotation (unreviewed entries).

Sub-pathway: L-threonine from L-aspartate
Step 1 of 5: aspartate kinase (EC 2.7.2.4). Genes: B0I26_10517 (A0A327YJ87), B0I26_103291 (A0A327YLP9), B0I26_101386 (A0A327YUM2)
  L-aspartate + ATP = 4-phospho-L-aspartate + ADP [RHEA:23776]
Step 2 of 5: aspartate-semialdehyde dehydrogenase (EC 1.2.1.11). Genes: asd (B0I26_101385, A0A327YQK1)
  L-aspartate 4-semialdehyde + phosphate + NADP(+) = 4-phospho-L-aspartate + NADPH + H(+) [RHEA:24284]
Step 3 of 5: homoserine dehydrogenase (EC 1.1.1.3). Genes: B0I26_10971 (A0A327YC32)
  L-homoserine + NADP(+) = L-aspartate 4-semialdehyde + NADPH + H(+) [RHEA:15761]
Step 4 of 5: homoserine kinase (EC 2.7.1.39). Genes: thrB (B0I26_10973, A0A327YEN1)
  L-homoserine + ATP = O-phospho-L-homoserine + ADP + H(+) [RHEA:13985]
Step 5 of 5: threonine synthase (EC 4.2.3.1). Genes: B0I26_10972 (A0A327YDU4)
  O-phospho-L-homoserine + H2O = L-threonine + phosphate [RHEA:10840]
